Organism: Mycolicibacterium rutilum. Proteins placed by automatic annotation (unreviewed entries).

Sub-pathway: pyridoxine 5'-phosphate from D-erythrose 4-phosphate
Step 3 of 5: phosphoserine transaminase (EC 2.6.1.52). Genes: serC (SAMN04489835_2360, A0A1H6JVY0)
  4-(phosphooxy)-L-threonine + 2-oxoglutarate = (R)-3-hydroxy-2-oxo-4-phosphooxybutanoate + L-glutamate [RHEA:16573]
  O-phospho-L-serine + 2-oxoglutarate = 3-phosphooxypyruvate + L-glutamate [RHEA:14329]

Pathway: pyridoxine 5'-phosphate biosynthesis (cofactor biosynthesis) in Mycolicibacterium rutilum.
